# Phenylalanine, tyrosine and tryptophan biosynthesis - Puccinia striiformis f. sp. tritici (wheat yellow rust fungus)
KEGG pathway pstr00400
Organism: Puccinia striiformis f. sp. tritici (wheat yellow rust fungus) (Eukaryotes > Fungi > Basidiomycetes > Pucciniomycetes)
Derived from the reference map by orthology, which does not show that the pathway is active here.
Class: Metabolism > Amino acid metabolism

Shikimate pathway, phosphoenolpyruvate + erythrose-4P => chorismate (module M00022, complete in this genome):
1) Phosphoenolpyruvate + D-Erythrose 4-phosphate => 2-Dehydro-3-deoxy-D-arabino-heptonate 7-phosphate. Phosphoenolpyruvate + D-Erythrose 4-phosphate + H2O <=> 2-Dehydro-3-deoxy-D-arabino-heptonate 7-phosphate + Orthophosphate (R01826, EC 2.5.1.54). Catalysed by 3-deoxy-7-phosphoheptulonate synthase: Pst134EA_000653, Pst134EA_001015, Pst134EA_013018, Pst134EA_013731, Pst134EA_013748, Pst134EA_015461, Pst134EA_029229.
2) 2-Dehydro-3-deoxy-D-arabino-heptonate 7-phosphate => 3-Dehydroquinate. 2-Dehydro-3-deoxy-D-arabino-heptonate 7-phosphate <=> 3-Dehydroquinate + Orthophosphate (R03083, EC 4.2.3.4). Catalysed by pentafunctional AROM polypeptide: Pst134EA_027839.
3) 3-Dehydroquinate <=> 3-Dehydroshikimate. 3-Dehydroquinate <=> 3-Dehydroshikimate + H2O (R03084, EC 4.2.1.10). Catalysed by pentafunctional AROM polypeptide: Pst134EA_027839.
4) 3-Dehydroshikimate <=> Shikimate. Shikimate + NADP+ <=> 3-Dehydroshikimate + NADPH + H+ (R02413, EC 1.1.1.25). Catalysed by pentafunctional AROM polypeptide: Pst134EA_027839.
5) Shikimate => Shikimate 3-phosphate. ATP + Shikimate <=> ADP + Shikimate 3-phosphate (R02412, EC 2.7.1.71). Catalysed by pentafunctional AROM polypeptide: Pst134EA_027839.
6) Shikimate 3-phosphate <=> 5-O-(1-Carboxyvinyl)-3-phosphoshikimate. Phosphoenolpyruvate + Shikimate 3-phosphate <=> Orthophosphate + 5-O-(1-Carboxyvinyl)-3-phosphoshikimate (R03460, EC 2.5.1.19). Catalysed by pentafunctional AROM polypeptide: Pst134EA_027839.
7) 5-O-(1-Carboxyvinyl)-3-phosphoshikimate => Chorismate. 5-O-(1-Carboxyvinyl)-3-phosphoshikimate <=> Chorismate + Orthophosphate (R01714, EC 4.2.3.5). Catalysed by chorismate synthase: Pst134EA_027945.

Tryptophan biosynthesis, chorismate => tryptophan (module M00023, complete in this genome):
1) Chorismate => Anthranilate. Chorismate + Ammonia <=> Anthranilate + Pyruvate + H2O (R00985, EC 4.1.3.27). Catalysed by anthranilate synthase component I: Pst134EA_013226; anthranilate synthase / indole-3-glycerol phosphate synthase / phosphoribosylanthranilate isomerase: Pst134EA_011096. Alternatively: Chorismate + L-Glutamine <=> Anthranilate + Pyruvate + L-Glutamate (R00986, EC 4.1.3.27). Catalysed by anthranilate synthase component I: Pst134EA_013226; anthranilate synthase / indole-3-glycerol phosphate synthase / phosphoribosylanthranilate isomerase: Pst134EA_011096.
2) Anthranilate <=> N-(5-Phospho-D-ribosyl)anthranilate. N-(5-Phospho-D-ribosyl)anthranilate + Diphosphate <=> Anthranilate + 5-Phospho-alpha-D-ribose 1-diphosphate (R01073, EC 2.4.2.18). Catalysed by anthranilate phosphoribosyltransferase: Pst134EA_000892.
3) N-(5-Phospho-D-ribosyl)anthranilate <=> 1-(2-Carboxyphenylamino)-1-deoxy-D-ribulose 5-phosphate (R03509, EC 5.3.1.24). Catalysed by anthranilate synthase / indole-3-glycerol phosphate synthase / phosphoribosylanthranilate isomerase: Pst134EA_011096.
4) 1-(2-Carboxyphenylamino)-1-deoxy-D-ribulose 5-phosphate <=> Indoleglycerol phosphate. 1-(2-Carboxyphenylamino)-1-deoxy-D-ribulose 5-phosphate <=> Indoleglycerol phosphate + CO2 + H2O (R03508, EC 4.1.1.48). Catalysed by anthranilate synthase / indole-3-glycerol phosphate synthase / phosphoribosylanthranilate isomerase: Pst134EA_011096.
5) Indoleglycerol phosphate <=> L-Tryptophan. L-Serine + Indoleglycerol phosphate <=> L-Tryptophan + D-Glyceraldehyde 3-phosphate + H2O (R02722, EC 4.2.1.20). Catalysed by tryptophan synthase: Pst134EA_002540, Pst134EA_025750.

Tyrosine biosynthesis, chorismate => HPP => tyrosine (module M00025, partly present):
1) Chorismate <=> Prephenate (R01715, EC 5.4.99.5). Catalysed by chorismate mutase: Pst134EA_013457.
2) Prephenate <=> 3-(4-Hydroxyphenyl)pyruvate. Prephenate + NADP+ <=> 3-(4-Hydroxyphenyl)pyruvate + CO2 + NADPH + H+ (R01730, EC 1.3.1.13). Catalysed by prephenate dehydrogenase (NADP+): Pst134EA_013834.
3) 3-(4-Hydroxyphenyl)pyruvate <=> L-Tyrosine. L-Tyrosine + 2-Oxoglutarate <=> 3-(4-Hydroxyphenyl)pyruvate + L-Glutamate (R00734, EC 2.6.1.1, 2.6.1.9). Catalysed by histidinol-phosphate aminotransferase: Pst134EA_019558; aspartate aminotransferase, cytoplasmic: Pst134EA_002410; aspartate aminotransferase, mitochondrial: Pst134EA_007643, Pst134EA_033254, Pst134EA_033255.

Further reactions:
  Phenylpyruvate <=> L-Phenylalanine. L-Phenylalanine + 2-Oxoglutarate <=> Phenylpyruvate + L-Glutamate (R00694, EC 2.6.1.1, 2.6.1.9). Catalysed by histidinol-phosphate aminotransferase: Pst134EA_019558; aspartate aminotransferase, cytoplasmic: Pst134EA_002410; aspartate aminotransferase, mitochondrial: Pst134EA_007643, Pst134EA_033254, Pst134EA_033255.
  3-Dehydroshikimate => 3,4-Dihydroxybenzoate. 3-Dehydroshikimate <=> 3,4-Dihydroxybenzoate + H2O (R01627, EC 4.2.1.118). Catalysed by 3-dehydroshikimate dehydratase: Pst134EA_029016.

Modules complete in this genome:
  Shikimate pathway, phosphoenolpyruvate + erythrose-4P => chorismate (M00022)
  Tryptophan biosynthesis, chorismate => tryptophan (M00023)
